Butanoate metabolism - Cohnella sp. LGH
KEGG pathway cohl00650
Organism: Cohnella sp. LGH (Prokaryotes > Bacteria > Bacilli > Cohnella)
Projected from a reference pathway through KEGG orthologs, so not all of it need apply to this organism.
Only part of this genome's gene assignments is listed here.
Class: Metabolism > Carbohydrate metabolism

## Reactions
  Acetoacetate <=> (R)-3-Hydroxybutanoate. (R)-3-Hydroxybutanoate + NAD+ <=> Acetoacetate + NADH + H+ (R01361, EC 1.1.1.30). Catalysed by 3-hydroxybutyrate dehydrogenase: J4772_00235.
  Succinate <=> Fumarate. Quinone + Succinate <=> Hydroquinone + Fumarate (R02164, EC 1.3.5.1). Catalysed by succinate dehydrogenase flavoprotein subunit: sdhA (J4772_20060); succinate dehydrogenase iron-sulfur subunit: sdhB (J4772_20055).
  Pyruvate => Acetyl-CoA. Acetyl-CoA + Formate <=> CoA + Pyruvate (R00212, EC 2.3.1.54). Catalysed by formate C-acetyltransferase: pflB (J4772_14950).
  Pyruvate => (S)-2-Acetolactate. (S)-2-Acetolactate + CO2 <=> 2 Pyruvate (R00226, EC 2.2.1.6). Catalysed by acetolactate synthase I/III small subunit: ilvN (J4772_08310), ilvN (J4772_32925).
  Butanal => Butanoyl-CoA. Butanal + CoA + NAD+ <=> Butanoyl-CoA + NADH + H+ (R01172, EC 1.2.1.10). Catalysed by acetaldehyde dehydrogenase / alcohol dehydrogenase: adhE (J4772_14955).
  (S)-3-Hydroxybutanoyl-CoA <=> Acetoacetyl-CoA. (S)-3-Hydroxybutanoyl-CoA + NADP+ <=> Acetoacetyl-CoA + NADPH + H+ (R01976, EC 1.1.1.157). Catalysed by 3-hydroxybutyryl-CoA dehydrogenase: J4772_11180.
